Cltb
Organism: Rattus norvegicus (translated from human by orthology)
Identifier: P08082
Protein name: Clathrin light chain B

Regulation collected from pathway and interaction resources:
1. Csnk2a1 (Casein kinase II subunit alpha) acts on Cltb [HPRD, PhosphoPoint, PhosphoSite, SIGNOR, iPTMnet; PMID 3128543, 2874131]
2. Csnk2a2 acts on Cltb [HPRD, PhosphoPoint, SIGNOR, iPTMnet; PMID 2874131, 3128543]
3. Grk2 acts on Cltb [PhosphoSite, SIGNOR, iPTMnet; PMID 22704991]
4. Signalling regulators without a cited paper, each activates Cltb: A0A8I6AGH2, Asap1, Git2, Ykt6 [Wang]
5. Signalling regulators without a cited paper, each inhibits Cltb: Arf1, Arfgap1, Gga3 [Wang]
6. Phosphorylation at Ser11 by Csnk2a1 [HPRD, KEA, SIGNOR; PMID 2874131, 3128543]; Csnk2a2 [HPRD, KEA, SIGNOR; PMID 2874131, 3128543]
7. Phosphorylation at Ser13 by Csnk2a1 [HPRD, KEA, SIGNOR; PMID 2874131, 3128543]; Csnk2a2 [HPRD, KEA, SIGNOR; PMID 2874131, 3128543]
8. Phosphorylation at Ser205 by Grk2 [SIGNOR; PMID 22704991]; Grk2 [PhosphoSite, SIGNOR; PMID 22704991]
9. Binding partners, no direction known: Hip1 [HINT, HPRD, SPIKE; PMID 15533941, 18790740, 1189126, 15533940]; Hip1r [HINT, HPRD; PMID 15533941, 26496610, 31672988, 11889126, 1189126, 15533940]